Glycolysis in Salegentibacter salinarum

Class: Carbohydrate degradation. Proteins placed by automatic annotation (unreviewed entries).

Sub-pathway: D-glyceraldehyde 3-phosphate and glycerone phosphate from D-glucose
Step 2 of 4: glucose-6-phosphate isomerase (EC 5.3.1.9). Genes: pgi (APR41_00140, A0A2N0U369)
  alpha-D-glucose 6-phosphate = beta-D-fructose 6-phosphate [RHEA:11816]
Step 3 of 4: 6-phosphofructokinase (EC 2.7.1.11). Genes: pfkA (APR41_07565, A0A2N0TPM0), pfkA (APR41_07090, A0A2N0TR76)
  beta-D-fructose 6-phosphate + ATP = beta-D-fructose 1,6-bisphosphate + ADP + H(+) [RHEA:16109]
Step 4 of 4: fructose-bisphosphate aldolase (EC 4.1.2.13). Genes: APR41_17395 (A0A2N0TVX0)
  beta-D-fructose 1,6-bisphosphate = D-glyceraldehyde 3-phosphate + dihydroxyacetone phosphate [RHEA:14729]

Sub-pathway: D-glyceraldehyde 3-phosphate from glycerone phosphate
Step 1 of 1: triose-phosphate isomerase (EC 5.3.1.1). Genes: tpiA (APR41_17055, A0A2N0TWN6)
  D-glyceraldehyde 3-phosphate = dihydroxyacetone phosphate [RHEA:18585]

Sub-pathway: pyruvate from D-glyceraldehyde 3-phosphate
Step 2 of 5: phosphoglycerate kinase (EC 2.7.2.3). Genes: pgk (APR41_00975, A0A2N0U3K1)
  (2R)-3-phosphoglycerate + ATP = (2R)-3-phospho-glyceroyl phosphate + ADP [RHEA:14801]
Step 3 of 5: phosphoglycerate mutase (2,3-diphosphoglycerate-dependent) (EC 5.4.2.11); phosphoglycerate mutase (2,3-diphosphoglycerate-independent) (EC 5.4.2.12). Genes: gpmI (APR41_17970, A0A2N0TTN5)
  (2R)-2-phosphoglycerate = (2R)-3-phosphoglycerate [RHEA:15901]
Step 4 of 5: phosphopyruvate hydratase (EC 4.2.1.11). Genes: eno (APR41_09330, A0A2N0TP78)
  (2R)-2-phosphoglycerate = phosphoenolpyruvate + H2O [RHEA:10164]
Step 5 of 5: pyruvate kinase (EC 2.7.1.40). Genes: APR41_00700 (A0A2N0U3G5)
  pyruvate + ATP = phosphoenolpyruvate + ADP + H(+) [RHEA:18157]
